Pathway: Galactose metabolism - Chryseobacterium nakagawai
KEGG pathway cnk00052
Organism: Chryseobacterium nakagawai (Prokaryotes > Bacteria > Bacteroidota > Chryseobacterium)
Derived from the reference map by orthology, which does not show that the pathway is active here.
Class: Metabolism > Carbohydrate metabolism

Reactions
  UDP-alpha-D-galactose <=> UDP-glucose. UDP-glucose <=> UDP-alpha-D-galactose (R00291, EC 5.1.3.2). Catalysed by UDP-glucose 4-epimerase: galE (EG343_23655).
  D-Tagatose 6-phosphate <=> D-Tagatose 1,6-bisphosphate. D-Tagatose 6-phosphate + ATP <=> D-Tagatose 1,6-bisphosphate + ADP (R03236, EC 2.7.1.11). Catalysed by 6-phosphofructokinase 1: pfkA (EG343_10075); 6-phosphofructokinase 2: EG343_21075.
  D-Tagatose 6-phosphate <=> D-Tagatose 1,6-bisphosphate. CTP + D-Tagatose 6-phosphate <=> CDP + D-Tagatose 1,6-bisphosphate (R03237, EC 2.7.1.11). Catalysed by 6-phosphofructokinase 1: pfkA; 6-phosphofructokinase 2: EG343_21075.
  D-Tagatose 6-phosphate <=> D-Tagatose 1,6-bisphosphate. UTP + D-Tagatose 6-phosphate <=> UDP + D-Tagatose 1,6-bisphosphate (R03238, EC 2.7.1.11). Catalysed by 6-phosphofructokinase 1: pfkA; 6-phosphofructokinase 2: EG343_21075.
  D-Tagatose 6-phosphate <=> D-Tagatose 1,6-bisphosphate. ITP + D-Tagatose 6-phosphate <=> IDP + D-Tagatose 1,6-bisphosphate (R03239, EC 2.7.1.11). Catalysed by 6-phosphofructokinase 1: pfkA; 6-phosphofructokinase 2: EG343_21075.
  alpha-D-Glucose <=> alpha-D-Glucose 6-phosphate. ATP + alpha-D-Glucose <=> ADP + alpha-D-Glucose 6-phosphate (R01786, EC 2.7.1.2). Catalysed by glucokinase: EG343_22035; glucokinase: EG343_13490.
  D-Glucose 1-phosphate <=> alpha-D-Glucose 6-phosphate (R00959, EC 5.4.2.2). Catalysed by phosphoglucomutase: EG343_02325.
